# Lipoic acid metabolism - Candidatus Phytoplasma vitis
KEGG pathway pvh00785
Organism: Candidatus Phytoplasma vitis (Prokaryotes > Bacteria > Mycoplasmatota > Phytoplasma)
Derived from the reference map by orthology, which does not show that the pathway is active here.
Only part of this genome's gene assignments is listed here.
Class: Metabolism > Metabolism of cofactors and vitamins

Reactions:
- Pyruvate + Thiamin diphosphate => 2-(alpha-Hydroxyethyl)thiamine diphosphate. Pyruvate + Thiamin diphosphate <=> 2-(alpha-Hydroxyethyl)thiamine diphosphate + CO2 (R00014, EC 1.2.4.1). Catalysed by pyruvate dehydrogenase E1 component subunit alpha: pdhA (M6G77_01140).
- 2-(alpha-Hydroxyethyl)thiamine diphosphate + Enzyme N6-(lipoyl)lysine <=> [Dihydrolipoyllysine-residue acetyltransferase] S-acetyldihydrolipoyllysine + Thiamin diphosphate (R03270, EC 1.2.4.1). Catalysed by pyruvate dehydrogenase E1 component subunit alpha: pdhA.
- Enzyme N6-(dihydrolipoyl)lysine <=> Enzyme N6-(lipoyl)lysine. Enzyme N6-(dihydrolipoyl)lysine + NAD+ <=> Enzyme N6-(lipoyl)lysine + NADH + H+ (R07618, EC 1.8.1.4). Catalysed by dihydrolipoyl dehydrogenase: lpdA (M6G77_01160).
- Dihydrolipoylprotein <=> Lipoylprotein. Dihydrolipoylprotein + NAD+ <=> Lipoylprotein + NADH + H+ (R03815, EC 1.8.1.4). Catalysed by dihydrolipoyl dehydrogenase: lpdA.
- (R)-Lipoate => Lipoyl-AMP. ATP + (R)-Lipoate <=> Diphosphate + Lipoyl-AMP (R07770, EC 6.3.1.20). Catalysed by lipoate---protein ligase: M6G77_00140.
- Octanoic acid => [Lipoyl-carrier protein E2]-N6-octanoyl-L-lysine. ATP + Octanoic acid + Lipoyl-carrier protein E2 <=> [Lipoyl-carrier protein E2]-N6-octanoyl-L-lysine + AMP + Diphosphate (R12429, EC 6.3.1.20). Catalysed by lipoate---protein ligase: M6G77_00140.
- (R)-Lipoate => Lipoylprotein. ATP + (R)-Lipoate + Glycine cleavage system H <=> Lipoylprotein + AMP + Diphosphate (R12433, EC 6.3.1.20). Catalysed by lipoate---protein ligase: M6G77_00140.
- Dihydrolipoate => Dihydrolipoyl-AMP. ATP + Dihydrolipoate <=> Dihydrolipoyl-AMP + Diphosphate (R12434). Catalysed by lipoate---protein ligase: M6G77_00140.
- (R)-Lipoate => Enzyme N6-(lipoyl)lysine. ATP + (R)-Lipoate + Lipoyl-carrier protein E2 <=> Enzyme N6-(lipoyl)lysine + AMP + Diphosphate (R12449, EC 6.3.1.20). Catalysed by lipoate---protein ligase: M6G77_00140.
